Phytohormone action > gibberellin > biosynthesis > ent-kaurene synthase
Lactuca sativa, MapMan bin assignment (PLAZA 5.0)

Identifier: 11.6.1.2
Parent bin: Phytohormone action > gibberellin > biosynthesis

Genes assigned to this bin (1):
- Lsat_1_v5_gn_4_30941
